# Amino acid metabolism > biosynthesis > aspartate family > aspartate-derived amino acids > methionine > salvage pathway > methylthioribose-1-phosphate isomerase (MTI)

Organism: Prasinoderma coloniale
Source: MapMan bin assignment (PLAZA 5.0)

Genes assigned to this bin (1):
- PRCOL_00000373

Identifier: 4.1.2.2.6.4.3
Parent bin: Amino acid metabolism > biosynthesis > aspartate family > aspartate-derived amino acids > methionine > salvage pathway
